One subsystem of EMBL GEMs Corynebacterium mustelae DSM 45274, a genome-scale metabolic model of Corynebacterium mustelae DSM 45274: 19 reactions and 20 genes.
The model file names no subsystems; reactions are grouped by the subsystem or pathway that their identifiers have in BiGG, VMH, KEGG or MetaCyc, so a group may be only a fragment of its pathway.

1. 3-deoxy-D-arabino-heptulosonate 7-phosphate synthetase, EC 2.5.1.54
   D-Erythrose 4-phosphate + H2O + Phosphoenolpyruvate => 2-Dehydro-3-deoxy-D-arabino-heptonate 7-phosphate + Phosphate  (cytosol)
   Genes: WP_047263576.1

2. 3-dehydroquinate synthase, EC 4.2.3.4
   2-Dehydro-3-deoxy-D-arabino-heptonate 7-phosphate => 3-Dehydroquinate + Phosphate  (cytosol)
   Genes: WP_047262150.1

3. 3-dehydroquinate dehydratase, irreversible, EC 4.2.1.10
   3-Dehydroquinate => 3-Dehydroshikimate + H2O  (cytosol)
   Genes: WP_047262149.1

4. Shikimate dehydrogenase, EC 1.1.1.282
   3-Dehydroshikimate + H+ + NADPH <=> NADP+ + Shikimate  (cytosol)
   Genes: WP_047261750.1 or WP_047262153.1

5. Shikimate kinase, EC 2.7.1.71
   ATP + Shikimate => ADP + H+ + Shikimate 5-phosphate  (cytosol)
   Genes: WP_047262151.1

6. 3-phosphoshikimate 1-carboxyvinyltransferase, EC 2.5.1.19
   Phosphoenolpyruvate + Shikimate 5-phosphate <=> 5-O-(1-Carboxyvinyl)-3-phosphoshikimate + Phosphate  (cytosol)
   Genes: WP_047263349.1

7. Chorismate synthase, EC 4.2.3.5
   5-O-(1-Carboxyvinyl)-3-phosphoshikimate => Chorismate + Phosphate  (cytosol)
   Genes: WP_047262152.1

8. Anthranilate synthase, EC 4.1.3.27
   Chorismate + L-Glutamine => Anthranilate + L-Glutamate + H+ + Pyruvate  (cytosol)
   Genes: (WP_047263197.1 and WP_047263723.1) or (WP_047263198.1 and WP_047263723.1)

9. Anthranilate phosphoribosyltransferase, EC 2.4.2.18
   Anthranilate + 5-Phospho-alpha-D-ribose 1-diphosphate => Diphosphate + N-(5-Phospho-D-ribosyl)anthranilate  (cytosol)
   Genes: WP_047263197.1 or WP_047263198.1

10. Phosphoribosylanthranilate isomerase (irreversible), EC 5.3.1.24
   N-(5-Phospho-D-ribosyl)anthranilate => 1-(2-Carboxyphenylamino)-1-deoxy-D-ribulose 5-phosphate  (cytosol)
   Genes: WP_047262425.1 or WP_047263199.1

11. Indole-3-glycerol-phosphate synthase, EC 4.1.1.48
   1-(2-Carboxyphenylamino)-1-deoxy-D-ribulose 5-phosphate + H+ => C'-(3-Indolyl)-glycerol 3-phosphate + CO2 + H2O  (cytosol)
   Genes: WP_047262420.1 or WP_047263199.1

12. Tryptophan synthase (indoleglycerol phosphate), EC 4.2.1.20
   C'-(3-Indolyl)-glycerol 3-phosphate + L-Serine => Glyceraldehyde 3-phosphate + H2O + L-Tryptophan  (cytosol)
   Genes: WP_047263200.1 and WP_047263201.1

13. Tryptophan synthase (indoleglycerol phosphate), EC 4.2.1.20
   C'-(3-Indolyl)-glycerol 3-phosphate => Glyceraldehyde 3-phosphate + Indole  (cytosol)
   Genes: WP_047263200.1 and WP_047263201.1

14. Tryptophan synthase (indole), EC 4.2.1.20
   Indole + L-Serine => H2O + L-Tryptophan  (cytosol)
   Genes: WP_047263196.1 or (WP_047263200.1 and WP_047263201.1)

15. Phenylalanine transaminase, EC 2.6.1.9
   2-Oxoglutarate + L-Phenylalanine <=> L-Glutamate + Phenylpyruvate  (cytosol)
   Genes: WP_047260811.1

16. Tyrosine transaminase, EC 2.6.1.1, 2.6.1.5, 2.6.1.57
   2-Oxoglutarate + L-Tyrosine <=> 3-(4-Hydroxyphenyl)pyruvate + L-Glutamate  (cytosol)
   Genes: WP_047260811.1

17. Chorismate mutase, EC 5.4.99.5
   Chorismate => Prephenate  (cytosol)

18. Prephenate dehydrogenase, EC 1.3.1.12
   NAD+ + Prephenate => 3-(4-Hydroxyphenyl)pyruvate + CO2 + NADH  (cytosol)
   Genes: WP_047260903.1

19. Prephenate dehydratase, EC 4.2.1.91
   H+ + Prephenate => CO2 + H2O + Phenylpyruvate  (cytosol)
   Genes: WP_047263063.1

Subsystem: Tyrosine, Tryptophan, and Phenylalanine Metabolism